Asparagine biosynthesis in Halorussus pelagicus RC-68

Genome GCF_004087835.1 (Euryarchaeota); 1 of 2 orthologous groups present.

- AsnB, Asparagine synthetase B (glutamine-hydrolyzing) (COG0367; EC 6.3.5.4): EP007_RS14025 (WP_128478613.1, 361 aa)
  L-aspartate + L-glutamine + ATP + H2O = L-asparagine + L-glutamate + AMP + diphosphate + H(+)
Not found in this genome: AsnA (COG2502)
